Path2Models BMID000000141282: Chlorocyclohexane and chlorobenzene degradation
Organism: Neosartorya fischeri (strain ATCC 1020 / DSM 3700 / FGSC A1164 / NRRL 181)
5 reactions and 6 genes.
The model assigns no subsystems; reactions are grouped by the KEGG pathway of their KEGG reaction, so a group may be only a fragment of its pathway. Arrows are two-way because the pipeline did not curate directions.

reaction | equation | compartment | EC | gene rule | PMID
MNXR9912_i: Chloroacetic acid halidohydrolase | H(+) + glycolate + Cl(-) <=> chloroacetate + H2O | intracellular | 3.8.1.10, 3.8.1.2, 3.8.1.3, 3.8.1.9 | NFIA_083470 or NFIA_098640 | -
MNXR60296_i: 4-carboxymethylenebut-2-en-4-olide lactonohydrolase | H2O + 2,5-dichloro-trans-dienelactone <=> H(+) + 2,5-dichloro-4-oxohex-2-enedioate(2-) | intracellular | 3.1.1.45 | NFIA_017590 or NFIA_059870 | -
MNXR60295_i: catechol:oxygen 1,2-oxidoreductase | H(+) + 2,3,5-trichloro-cis,cis-muconate(2-) <=> dioxygen + 3,4,6-trichlorocatechol | intracellular | 1.13.11.1 | NFIA_035270 | -
MNXR16938_i: R06851 | H2O + NADP(+) + benzene-1,2,4-triol <=> H(+) + hydroquinone + dioxygen + NADPH | intracellular | 1.14.13.- | NFIA_049370 | -
MNXR16163_i: R05511 | H2O + cis-2-chloro-4-carboxylatomethylenebut-2-en-1,4-olide <=> H(+) + 2-chloromaleylacetate | intracellular | 3.1.1.45 | NFIA_017590 or NFIA_059870 | -

Genes: NFIA_083470, NFIA_098640, NFIA_017590, NFIA_059870, NFIA_035270, NFIA_049370